Carbohydrates and related molecules in Dubosiella newyorkensis NYU BL A4
Subsystem of EMBL GEMs Dubosiella newyorkensis NYU BL A4, a genome-scale metabolic model of Dubosiella newyorkensis NYU BL A4. It holds 7 reactions and 5 genes.
The model file names no subsystems; reactions are grouped by the subsystem or pathway that their identifiers have in BiGG, VMH, KEGG or MetaCyc, so a group may be only a fragment of its pathway.

1. Arabinose reductase, EC 1.1.1.2, 1.1.1.21
   L-Arabinose + H+ + NADPH ⇌ NADP+ + L Arabinitol  (cytosol)
   Genes: BO225_RS02310

2. Beta glucosidase  cellobiose, EC 3.2.1.21, 3.2.1.74
   H2O + Cellobiose → 2 D-Glucose  (extracellular space)
   Genes: BO225_RS04190

3. Beta glucosidase  methyl alpha D glucoside, EC 3.2.1.21
   H2O + Alpha Methyl D glucoside → D-Glucose + Methanol  (extracellular space)
   Genes: BO225_RS04190

4. Beta glucosidase, EC 3.2.1.21
   H2O + Beta Methylglucoside → D-Glucose + Methanol  (extracellular space)
   Genes: BO225_RS04190

5. Methyl cis aconitase
   2-Methylcitrate ⇌ Methylisocitrate  (cytosol)

6. Maltodextrin glucosidase  dextrin
   2 H2O + Dextrin → 2 D-Glucose  (cytosol)
   Genes: BO225_RS08230

7. Salicin 6 phosphate glucohydrolase, EC 3.2.1.86
   H2O + Salicin 6-phosphate → D-Glucose 6-phosphate + 2 Hydroxymethyl phenol  (cytosol)
   Genes: BO225_RS01310 or BO225_RS04505